# BROX
Organism: Homo sapiens
Evidence: text mining, prediction, high-throughput screens or automatic expansion of pathway diagrams; not curated as such by hand
Identifier: Q5VW32
Protein name: BRO1 domain-containing protein BROX

Text-mined or predicted regulation:
- Transcription factors without a cited paper, each regulates transcription of BROX: CTCF, E2F4, EGR1, FOXP1, SPI1 [PAZAR, DoRothEA confidence D]; ELF1, YY1 [ENCODE-proximal]; ETS1 [HOCOMOCO, PAZAR, DoRothEA confidence C]; MITF [HOCOMOCO, JASPAR, PAZAR, DoRothEA confidence C]